Organism: Ooceraea biroi. Proteins placed by automatic annotation (unreviewed entries).

Member: alkylglycerone-phosphate synthase (EC 2.5.1.26). Genes: X777_14831 (A0A026WRM0)
  a long chain fatty alcohol + a 1-acylglycerone 3-phosphate = a 1-O-alkylglycerone 3-phosphate + a long-chain fatty acid + H(+) [RHEA:36171]

Pathway: ether lipid biosynthesis (glycerolipid metabolism) in Ooceraea biroi.
